Subunit: CARM1
Organism: Homo sapiens

Predicted complexes listed under this subunit:
CIMIP4, CARM1 [hu.MAP2]
CARM1, TICAM1 [hu.MAP3]
CARM1, TICAM1, TGFBRAP1 [hu.MAP3]